ecModel (Yeast-Species-GEMs, ec_Tetrapisispora_phaffii_GEM): Reactions with no subsystem (part 12 of 16)
Organism: Tetrapisispora phaffii
3284 reactions and 586 genes.

2333. dUDP diffusion (reversible)
   dUDP [nucleus] => dUDP [cytoplasm]

2334. farnesyl diphosphate transport
   farnesyl diphosphate [cytoplasm] => farnesyl diphosphate [mitochondrion]

2335. farnesyl diphosphate transport (reversible)
   farnesyl diphosphate [mitochondrion] => farnesyl diphosphate [cytoplasm]

2336. farnesyl diphosphate transport
   farnesyl diphosphate [cytoplasm] => farnesyl diphosphate [lipid particle]

2337. farnesyl diphosphate transport (reversible)
   farnesyl diphosphate [lipid particle] => farnesyl diphosphate [cytoplasm]

2338. fatty acid transport
   decanoate [cytoplasm] => decanoate [peroxisome]

2339. fatty acid transport (reversible)
   decanoate [peroxisome] => decanoate [cytoplasm]

2340. decanoate (n-C10:0) transport (reversible)
   decanoate [cytoplasm] => decanoate [extracellular]

2341. decanoate (n-C10:0) transport
   decanoate [extracellular] => decanoate [cytoplasm]

2342. fatty acid transport
   laurate [cytoplasm] => laurate [peroxisome]
   Genes: PXA2 [G8BPD5_TETPH] and PXA1 [G8BSD7_TETPH]

2343. fatty acid transport (reversible)
   laurate [peroxisome] => laurate [cytoplasm]
   Genes: PXA2 [G8BPD5_TETPH] and PXA1 [G8BSD7_TETPH]

2344. laurate transport, cytoplasm-ER membrane
   laurate [cytoplasm] => laurate [endoplasmic reticulum membrane]

2345. laurate transport, ER membrane-lipid particle
   laurate [endoplasmic reticulum membrane] => laurate [lipid particle]

2346. laurate transport, ER membrane-lipid particle (reversible)
   laurate [lipid particle] => laurate [endoplasmic reticulum membrane]

2347. laurate transport, cytoplasm-ER membrane (reversible)
   laurate [endoplasmic reticulum membrane] => laurate [cytoplasm]

2348. laurate (n-C12:0) transport (reversible)
   laurate [cytoplasm] => laurate [extracellular]

2349. laurate (n-C12:0) transport
   laurate [extracellular] => laurate [cytoplasm]

2350. fatty acid transport
   myristate [cytoplasm] => myristate [peroxisome]
   Genes: PXA2 [G8BPD5_TETPH] and PXA1 [G8BSD7_TETPH]

2351. fatty acid transport (reversible)
   myristate [peroxisome] => myristate [cytoplasm]
   Genes: PXA2 [G8BPD5_TETPH] and PXA1 [G8BSD7_TETPH]

2352. myristate transport, cytoplasm-ER membrane
   myristate [cytoplasm] => myristate [endoplasmic reticulum membrane]

2353. myristate transport, ER membrane-lipid particle
   myristate [endoplasmic reticulum membrane] => myristate [lipid particle]

2354. myristate transport, ER membrane-lipid particle (reversible)
   myristate [lipid particle] => myristate [endoplasmic reticulum membrane]

2355. myristate transport, cytoplasm-ER membrane (reversible)
   myristate [endoplasmic reticulum membrane] => myristate [cytoplasm]

2356. myristate (n-C14:0) transport (reversible)
   myristate [cytoplasm] => myristate [extracellular]

2357. myristate (n-C14:0) transport
   myristate [extracellular] => myristate [cytoplasm]

2358. fatty acid transport
   palmitate [cytoplasm] => palmitate [peroxisome]
   Genes: PXA2 [G8BPD5_TETPH] and PXA1 [G8BSD7_TETPH]

2359. fatty acid transport (reversible)
   palmitate [peroxisome] => palmitate [cytoplasm]
   Genes: PXA2 [G8BPD5_TETPH] and PXA1 [G8BSD7_TETPH]

2360. palmitate transport, cytoplasm-ER membrane
   palmitate [cytoplasm] => palmitate [endoplasmic reticulum membrane]

2361. palmitate transport, cytoplasm-ER membrane (reversible)
   palmitate [endoplasmic reticulum membrane] => palmitate [cytoplasm]

2362. hexadecanoate (n-C16:0) transport, cytoplasm-lipid particle
   palmitate [cytoplasm] => palmitate [lipid particle]

2363. hexadecanoate (n-C16:0) transport, cytoplasm-lipid particle (reversible)
   palmitate [lipid particle] => palmitate [cytoplasm]

2364. hexadecanoate (n-C16:0) transport (reversible)
   palmitate [cytoplasm] => palmitate [extracellular]

2365. hexadecanoate (n-C16:0) transport
   palmitate [extracellular] => palmitate [cytoplasm]

2366. palmitate transport, cell envelope-cytoplasm (reversible)
   palmitate [cytoplasm] => palmitate [cell envelope]

2367. palmitate transport, cell envelope-cytoplasm
   palmitate [cell envelope] => palmitate [cytoplasm]

2368. palmitate transport, mitochondrial membrane-cytoplasm (reversible)
   palmitate [cytoplasm] => palmitate [mitochondrial membrane]

2369. palmitate transport, mitochondrial membrane-cytoplasm
   palmitate [mitochondrial membrane] => palmitate [cytoplasm]

2370. fatty acid transport
   octanoate [cytoplasm] => octanoate [peroxisome]

2371. fatty acid transport (reversible)
   octanoate [peroxisome] => octanoate [cytoplasm]

2372. octanoate (n-C8:0) transport (reversible)
   octanoate [cytoplasm] => octanoate [extracellular]

2373. octanoate (n-C8:0) transport
   octanoate [extracellular] => octanoate [cytoplasm]

2374. glucose transport, vacuolar
   D-glucose [cytoplasm] => D-glucose [vacuole]
   Genes: YBR241C [G8C162_TETPH]

2375. glucose transport, vacuolar (reversible)
   D-glucose [vacuole] => D-glucose [cytoplasm]
   Genes: YBR241C [G8C162_TETPH]

2376. sucrose glucohydrolase (reversible), EC 3.2.1.10
   D-fructose + D-glucose => H2O + sucrose  (cytoplasm)
   Genes: IMA2 [YOL157C]

2377. sucrose glucohydrolase, EC 3.2.1.10
   H2O + sucrose => D-fructose + D-glucose  (cytoplasm)
   Genes: IMA2 [YOL157C]

2378. Probable metabolite transport protein YBR241C
   D-fructose [cytoplasm] => D-fructose [vacuole]
   Genes: YBR241C [G8C162_TETPH]

2379. Probable metabolite transport protein YBR241C (reversible)
   D-fructose [vacuole] => D-fructose [cytoplasm]
   Genes: YBR241C [G8C162_TETPH]

2380. D-Mannitol:NAD+ 2-oxidoreductase (reversible), EC 1.1.1.-
   D-fructose + H+ + NADH => NAD + Mannitol  (cytoplasm)
   Genes: DSF1 [YEL070W]

2381. D-Mannitol:NAD+ 2-oxidoreductase, EC 1.1.1.-
   NAD + Mannitol => D-fructose + H+ + NADH  (cytoplasm)
   Genes: DSF1 [YEL070W]

2382. Isomaltose 6-alpha-D-glucanohydrolase (reversible), EC 3.2.1.10
   D-glucose + alpha-D-Glucose => H2O + Isomaltose  (cytoplasm)
   Genes: IMA2 [YOL157C]

2383. Isomaltose 6-alpha-D-glucanohydrolase, EC 3.2.1.10
   H2O + Isomaltose => D-glucose + alpha-D-Glucose  (cytoplasm)
   Genes: IMA2 [YOL157C]

2384. Dextrin 6-alpha-D-glucanohydrolase (reversible), EC 3.2.1.10
   2 D-glucose => 2 H2O + Dextrin  (cytoplasm)
   Genes: IMA2 [YOL157C]

2385. Dextrin 6-alpha-D-glucanohydrolase, EC 3.2.1.10
   2 H2O + Dextrin => 2 D-glucose  (cytoplasm)
   Genes: IMA2 [YOL157C]

2386. beta-glucosidase (methyl-alpha-D-glucoside) (reversible), EC 3.2.1.21
   D-glucose + methanol => H2O + methyl alpha-D-glucopyranoside  (cytoplasm)

2387. beta-glucosidase (methyl-alpha-D-glucoside), EC 3.2.1.21
   H2O + methyl alpha-D-glucopyranoside => D-glucose + methanol  (cytoplasm)

2388. Methanol diffusion
   methanol [cytoplasm] => methanol [extracellular]

2389. alpha-Methyl-D-glucoside transport via proton symport (reversible)
   H+ [cytoplasm] + methyl alpha-D-glucopyranoside [cytoplasm] => H+ [extracellular] + methyl alpha-D-glucopyranoside [extracellular]

2390. alpha-Methyl-D-glucoside transport via proton symport
   H+ [extracellular] + methyl alpha-D-glucopyranoside [extracellular] => H+ [cytoplasm] + methyl alpha-D-glucopyranoside [cytoplasm]

2391. Oligo-1,6-glucosidase IMA2 (EC 3.2.1.10) (Alpha-glucosidase) (Isomaltase 2) (reversible)
   2 alpha-D-Glucose => H2O + Starch  (cytoplasm)
   Genes: IMA2 [YOL157C]

2392. Oligo-1,6-glucosidase IMA2 (EC 3.2.1.10) (Alpha-glucosidase) (Isomaltase 2)
   H2O + Starch => 2 alpha-D-Glucose  (cytoplasm)
   Genes: IMA2 [YOL157C]

2393. stachyose synthase, EC 2.4.1.-
   sucrose + stachyose => 2 raffinose  (cytoplasm)

2394. glycerol-3-phosphate shuttle
   glycerol 3-phosphate [cytoplasm] => glycerol 3-phosphate [mitochondrion]

2395. glycerol 3-phosphate transport, mitochondrion-mitochondrial membrane
   glycerol 3-phosphate [mitochondrion] => glycerol 3-phosphate [mitochondrial membrane]

2396. glycerol 3-phosphate transport, mitochondrion-mitochondrial membrane (reversible)
   glycerol 3-phosphate [mitochondrial membrane] => glycerol 3-phosphate [mitochondrion]

2397. glycerol-3-phosphate shuttle (reversible)
   glycerol 3-phosphate [mitochondrion] => glycerol 3-phosphate [cytoplasm]

2398. glycerol 3-phosphate transport, cytoplasm-ER membrane
   glycerol 3-phosphate [cytoplasm] => glycerol 3-phosphate [endoplasmic reticulum membrane]

2399. glycerol 3-phosphate transport, cytoplasm-ER membrane (reversible)
   glycerol 3-phosphate [endoplasmic reticulum membrane] => glycerol 3-phosphate [cytoplasm]

2400. glycerol 3-phosphate transport, cytoplasm-lipid particle
   glycerol 3-phosphate [cytoplasm] => glycerol 3-phosphate [lipid particle]

2401. glycerol 3-phosphate transport, cytoplasm-lipid particle (reversible)
   glycerol 3-phosphate [lipid particle] => glycerol 3-phosphate [cytoplasm]

2402. hydroxymethylglutaryl-CoA transport
   3-hydroxy-3-methylglutaryl-CoA [cytoplasm] => 3-hydroxy-3-methylglutaryl-CoA [mitochondrion]

2403. hydroxymethylglutaryl-CoA transport (reversible)
   3-hydroxy-3-methylglutaryl-CoA [mitochondrion] => 3-hydroxy-3-methylglutaryl-CoA [cytoplasm]

2404. hypoxanthine transport
   hypoxanthine [extracellular] => hypoxanthine [cytoplasm]

2405. hypoxanthine transport (reversible)
   hypoxanthine [cytoplasm] => hypoxanthine [extracellular]

2406. indole-3-acetaldehyde transport
   indol-3-ylacetaldehyde [cytoplasm] => indol-3-ylacetaldehyde [mitochondrion]

2407. indole-3-acetaldehyde transport (reversible)
   indol-3-ylacetaldehyde [mitochondrion] => indol-3-ylacetaldehyde [cytoplasm]

2408. indole-3-acetaldehyde transport
   indol-3-ylacetaldehyde [cytoplasm] => indol-3-ylacetaldehyde [extracellular]

2409. indole-3-acetaldehyde transport (reversible)
   indol-3-ylacetaldehyde [extracellular] => indol-3-ylacetaldehyde [cytoplasm]

2410. Indole-3-acetaldehyde:NAD+ oxidoreductase, EC 1.2.1.3
   H2O + indol-3-ylacetaldehyde + NAD => 2 H+ + indole-3-acetate + NADH  (cytoplasm)
   Genes: HFD1 [G8BW49_TETPH]

2411. indole-3-acetate transport
   indole-3-acetate [cytoplasm] => indole-3-acetate [mitochondrion]

2412. indole-3-acetate transport (reversible)
   indole-3-acetate [mitochondrion] => indole-3-acetate [cytoplasm]

2413. L-arabinitol transport
   L-arabinitol [extracellular] => L-arabinitol [cytoplasm]

2414. L-arabinitol:NAD+ 4-oxidoreductase (L-xylulose-forming), EC 1.1.1.12
   L-arabinitol + NAD => H+ + NADH + L-xylulose  (cytoplasm)

2415. L-arabinitol transport (reversible)
   L-arabinitol [cytoplasm] => L-arabinitol [extracellular]

2416. L-arabinoase transport
   L-arabinose [extracellular] => L-arabinose [cytoplasm]
   Genes: HXT7 [YDR342C] or HXT4 [YHR092C]

2417. L-arabinoase transport (reversible)
   L-arabinose [cytoplasm] => L-arabinose [extracellular]
   Genes: HXT7 [YDR342C] or HXT4 [YHR092C]

2418. L-erythro-4-hydroxyglutamate transport
   erythro-4-hydroxy-L-glutamic acid [cytoplasm] => erythro-4-hydroxy-L-glutamic acid [mitochondrion]

2419. L-erythro-4-hydroxyglutamate transport (reversible)
   erythro-4-hydroxy-L-glutamic acid [mitochondrion] => erythro-4-hydroxy-L-glutamic acid [cytoplasm]

2420. L-erythro-4-hydroxyglutamate transport
   erythro-4-hydroxy-L-glutamic acid [cytoplasm] => erythro-4-hydroxy-L-glutamic acid [peroxisome]

2421. L-erythro-4-hydroxyglutamate transport (reversible)
   erythro-4-hydroxy-L-glutamic acid [peroxisome] => erythro-4-hydroxy-L-glutamic acid [cytoplasm]

2422. L-glutamate 5-semialdehyde dehydratase
   L-glutamic 5-semialdehyde => 1-pyrroline-5-carboxylate + H+ + H2O  (cytoplasm)

2423. L-glutamate 5-semialdehyde dehydratase (reversible)
   1-pyrroline-5-carboxylate + H+ + H2O => L-glutamic 5-semialdehyde  (cytoplasm)

2424. L-homoserine transport
   L-homoserine [extracellular] => L-homoserine [cytoplasm]

2425. L-homoserine transport (reversible)
   L-homoserine [cytoplasm] => L-homoserine [extracellular]

2426. L-sorbitol transport
   L-glucitol [extracellular] => L-glucitol [cytoplasm]
   Genes: HXT15 [YDL245C] or HXT13 [YEL069C] or HXT16 [YJR158W] or HXT17 [YNR072W]

2427. L-sorbitol transport (reversible)
   L-glucitol [cytoplasm] => L-glucitol [extracellular]
   Genes: HXT15 [YDL245C] or HXT13 [YEL069C] or HXT16 [YJR158W] or HXT17 [YNR072W]

2428. L-sorbose transport
   L-sorbose [extracellular] => L-sorbose [cytoplasm]
   Genes: HXT15 [YDL245C] or HXT7 [YDR342C] or HXT6 [YDR343C] or HXT3 [YDR345C] or HXT13 [YEL069C] or HXT10 [YFL011W] or HXT4 [YHR092C] or HXT1 [YHR094C] or HXT5 [G8BX59_TETPH] or HXT8 [YJL214W] or HXT9 [YJL219W] or HXT16 [YJR158W] or HXT2 [YMR011W] or HXT17 [YNR072W] or HXT11 [YOL156W]

2429. L-sorbose transport (reversible)
   L-sorbose [cytoplasm] => L-sorbose [extracellular]
   Genes: HXT15 [YDL245C] or HXT7 [YDR342C] or HXT6 [YDR343C] or HXT3 [YDR345C] or HXT13 [YEL069C] or HXT10 [YFL011W] or HXT4 [YHR092C] or HXT1 [YHR094C] or HXT5 [G8BX59_TETPH] or HXT8 [YJL214W] or HXT9 [YJL219W] or HXT16 [YJR158W] or HXT2 [YMR011W] or HXT17 [YNR072W] or HXT11 [YOL156W]

2430. mannan transport
   mannan [cytoplasm] => mannan [endoplasmic reticulum]

2431. mannan transport (reversible)
   mannan [endoplasmic reticulum] => mannan [cytoplasm]

2432. palmitoyl-CoA transport
   palmitoyl-CoA [cytoplasm] => palmitoyl-CoA [endoplasmic reticulum]

2433. palmitoyl-CoA transport (reversible)
   palmitoyl-CoA [endoplasmic reticulum] => palmitoyl-CoA [cytoplasm]

2434. palmitoyl-CoA transport, cytoplasm-ER membrane
   palmitoyl-CoA [cytoplasm] => palmitoyl-CoA [endoplasmic reticulum membrane]

2435. palmitoyl-CoA transport, cytoplasm-ER membrane (reversible)
   palmitoyl-CoA [endoplasmic reticulum membrane] => palmitoyl-CoA [cytoplasm]

2436. palmitoyl-CoA transport, cytoplasm-lipid particle
   palmitoyl-CoA [cytoplasm] => palmitoyl-CoA [lipid particle]

2437. palmitoyl-CoA transport, cytoplasm-lipid particle (reversible)
   palmitoyl-CoA [lipid particle] => palmitoyl-CoA [cytoplasm]

2438. PAP uniport
   adenosine 3',5'-bismonophosphate [extracellular] => adenosine 3',5'-bismonophosphate [cytoplasm]

2439. PAP uniport (reversible)
   adenosine 3',5'-bismonophosphate [cytoplasm] => adenosine 3',5'-bismonophosphate [extracellular]

2440. phenylacetaldehyde transport
   phenylacetaldehyde [cytoplasm] => phenylacetaldehyde [extracellular]

2441. phenylacetaldehyde transport (reversible)
   phenylacetaldehyde [extracellular] => phenylacetaldehyde [cytoplasm]

2442. phenylacetaldehyde transport
   phenylacetaldehyde [cytoplasm] => phenylacetaldehyde [mitochondrion]

2443. phenylacetaldehyde transport (reversible)
   phenylacetaldehyde [mitochondrion] => phenylacetaldehyde [cytoplasm]

2444. protoporphyrinogen IX transport
   protoporphyrinogen [cytoplasm] => protoporphyrinogen [mitochondrion]

2445. protoporphyrinogen IX transport (reversible)
   protoporphyrinogen [mitochondrion] => protoporphyrinogen [cytoplasm]

2446. PRPP transport
   PRPP [cytoplasm] => PRPP [mitochondrion]

2447. PRPP transport (reversible)
   PRPP [mitochondrion] => PRPP [cytoplasm]

2448. pyridoxamine kinase
   ATP + pyridoxamine => ADP + H+ + pyridoxamine 5'-phosphate  (cytoplasm)

2449. pyridoxamine phosphatase
   H2O + pyridoxamine 5'-phosphate => phosphate + pyridoxamine  (cytoplasm)

2450. squalene transport
   squalene [cytoplasm] => squalene [endoplasmic reticulum]

2451. squalene transport (reversible)
   squalene [endoplasmic reticulum] => squalene [cytoplasm]

2452. squalene-2,3-epoxide transport
   (S)-2,3-epoxysqualene [endoplasmic reticulum] => (S)-2,3-epoxysqualene [cytoplasm]

2453. squalene-2,3-epoxide transport (reversible)
   (S)-2,3-epoxysqualene [cytoplasm] => (S)-2,3-epoxysqualene [endoplasmic reticulum]

2454. tryptophol transport
   tryptophol [cytoplasm] => tryptophol [extracellular]

2455. tryptophol transport (reversible)
   tryptophol [extracellular] => tryptophol [cytoplasm]

2456. tryptophol transport
   tryptophol [cytoplasm] => tryptophol [mitochondrion]

2457. tryptophol transport (reversible)
   tryptophol [mitochondrion] => tryptophol [cytoplasm]

2458. xanthine transport
   9H-xanthine [extracellular] => 9H-xanthine [cytoplasm]

2459. xanthine transport (reversible)
   9H-xanthine [cytoplasm] => 9H-xanthine [extracellular]

2460. 14-demethyllanosterol transport
   14-demethyllanosterol [extracellular] => 14-demethyllanosterol [cytoplasm]

2461. 14-demethyllanosterol transport (reversible)
   14-demethyllanosterol [cytoplasm] => 14-demethyllanosterol [extracellular]

2462. butyrate (n-C4:0) transport
   butyrate [extracellular] => butyrate [cytoplasm]
   Genes: AQR1 [G8BRT7_TETPH]

2463. butyrate (n-C4:0) transport, cytoplasm-peroxisome
   butyrate [cytoplasm] => butyrate [peroxisome]

2464. butyrate (n-C4:0) transport, cytoplasm-peroxisome (reversible)
   butyrate [peroxisome] => butyrate [cytoplasm]

2465. butyrate (n-C4:0) transport (reversible)
   butyrate [cytoplasm] => butyrate [extracellular]
   Genes: AQR1 [G8BRT7_TETPH]

2466. hexanoate (n-C6:0) transport
   hexanoate [extracellular] => hexanoate [cytoplasm]
   Genes: AQR1 [G8BRT7_TETPH]

2467. hexanoate (n-C6:0) transport, cytoplasm-peroxisome
   hexanoate [cytoplasm] => hexanoate [peroxisome]

2468. hexanoate (n-C6:0) transport, cytoplasm-peroxisome (reversible)
   hexanoate [peroxisome] => hexanoate [cytoplasm]

2469. hexanoate (n-C6:0) transport (reversible)
   hexanoate [cytoplasm] => hexanoate [extracellular]
   Genes: AQR1 [G8BRT7_TETPH]

2470. lysoPC acyltransferase (1-16:0, 2-16:1), mitochondrial membrane
   1-acylglycerophosphocholine (16:0) + palmitoleoyl-CoA(4-) => phosphatidylcholine (1-16:0, 2-16:1) + coenzyme A  (mitochondrial membrane)

2471. phosphatidylcholine (1-16:0, 2-16:1) transport, ER membrane-mitochondrial membrane (reversible)
   phosphatidylcholine (1-16:0, 2-16:1) [mitochondrial membrane] => phosphatidylcholine (1-16:0, 2-16:1) [endoplasmic reticulum membrane]

2472. phosphatidylcholine (1-16:0, 2-16:1) transport, ER membrane-lipid particle
   phosphatidylcholine (1-16:0, 2-16:1) [endoplasmic reticulum membrane] => phosphatidylcholine (1-16:0, 2-16:1) [lipid particle]

2473. phosphatidylcholine (1-16:0, 2-16:1) transport, ER membrane-lipid particle (reversible)
   phosphatidylcholine (1-16:0, 2-16:1) [lipid particle] => phosphatidylcholine (1-16:0, 2-16:1) [endoplasmic reticulum membrane]

2474. phosphatidylcholine (1-16:0, 2-16:1) transport, ER membrane-mitochondrial membrane
   phosphatidylcholine (1-16:0, 2-16:1) [endoplasmic reticulum membrane] => phosphatidylcholine (1-16:0, 2-16:1) [mitochondrial membrane]

2475. phosphatidylcholine (1-16:0, 2-16:1) transport, ER membrane-cell envelope
   phosphatidylcholine (1-16:0, 2-16:1) [endoplasmic reticulum membrane] => phosphatidylcholine (1-16:0, 2-16:1) [cell envelope]

2476. phosphatidylcholine (1-16:0, 2-16:1) transport, ER membrane-cell envelope (reversible)
   phosphatidylcholine (1-16:0, 2-16:1) [cell envelope] => phosphatidylcholine (1-16:0, 2-16:1) [endoplasmic reticulum membrane]

2477. lysoPC acyltransferase (1-16:0, 2-18:1), mitochondrial membrane
   1-acylglycerophosphocholine (16:0) + oleoyl-CoA => phosphatidylcholine (1-16:0, 2-18:1) + coenzyme A  (mitochondrial membrane)

2478. phosphatidylcholine (1-16:0, 2-18:1) transport, ER membrane-mitochondrial membrane (reversible)
   phosphatidylcholine (1-16:0, 2-18:1) [mitochondrial membrane] => phosphatidylcholine (1-16:0, 2-18:1) [endoplasmic reticulum membrane]

2479. phosphatidylcholine (1-16:0, 2-18:1) transport, ER membrane-lipid particle
   phosphatidylcholine (1-16:0, 2-18:1) [endoplasmic reticulum membrane] => phosphatidylcholine (1-16:0, 2-18:1) [lipid particle]

2480. phosphatidylcholine (1-16:0, 2-18:1) transport, ER membrane-lipid particle (reversible)
   phosphatidylcholine (1-16:0, 2-18:1) [lipid particle] => phosphatidylcholine (1-16:0, 2-18:1) [endoplasmic reticulum membrane]

2481. phosphatidylcholine (1-16:0, 2-18:1) transport, ER membrane-mitochondrial membrane
   phosphatidylcholine (1-16:0, 2-18:1) [endoplasmic reticulum membrane] => phosphatidylcholine (1-16:0, 2-18:1) [mitochondrial membrane]

2482. phosphatidylcholine (1-16:0, 2-18:1) transport, ER membrane-cell envelope
   phosphatidylcholine (1-16:0, 2-18:1) [endoplasmic reticulum membrane] => phosphatidylcholine (1-16:0, 2-18:1) [cell envelope]

2483. phosphatidylcholine (1-16:0, 2-18:1) transport, ER membrane-cell envelope (reversible)
   phosphatidylcholine (1-16:0, 2-18:1) [cell envelope] => phosphatidylcholine (1-16:0, 2-18:1) [endoplasmic reticulum membrane]

2484. lysoPC acyltransferase (1-16:1, 2-16:1), mitochondrial membrane
   1-acylglycerophosphocholine (16:1) + palmitoleoyl-CoA(4-) => phosphatidylcholine (1-16:1, 2-16:1) + coenzyme A  (mitochondrial membrane)

2485. phosphatidylcholine (1-16:1, 2-16:1) transport, ER membrane-mitochondrial membrane (reversible)
   phosphatidylcholine (1-16:1, 2-16:1) [mitochondrial membrane] => phosphatidylcholine (1-16:1, 2-16:1) [endoplasmic reticulum membrane]

2486. phosphatidylcholine (1-16:1, 2-16:1) transport, ER membrane-lipid particle
   phosphatidylcholine (1-16:1, 2-16:1) [endoplasmic reticulum membrane] => phosphatidylcholine (1-16:1, 2-16:1) [lipid particle]

2487. phosphatidylcholine (1-16:1, 2-16:1) transport, ER membrane-lipid particle (reversible)
   phosphatidylcholine (1-16:1, 2-16:1) [lipid particle] => phosphatidylcholine (1-16:1, 2-16:1) [endoplasmic reticulum membrane]

2488. phosphatidylcholine (1-16:1, 2-16:1) transport, ER membrane-mitochondrial membrane
   phosphatidylcholine (1-16:1, 2-16:1) [endoplasmic reticulum membrane] => phosphatidylcholine (1-16:1, 2-16:1) [mitochondrial membrane]

2489. phosphatidylcholine (1-16:1, 2-16:1) transport, ER membrane-cell envelope
   phosphatidylcholine (1-16:1, 2-16:1) [endoplasmic reticulum membrane] => phosphatidylcholine (1-16:1, 2-16:1) [cell envelope]

2490. phosphatidylcholine (1-16:1, 2-16:1) transport, ER membrane-cell envelope (reversible)
   phosphatidylcholine (1-16:1, 2-16:1) [cell envelope] => phosphatidylcholine (1-16:1, 2-16:1) [endoplasmic reticulum membrane]

2491. lysoPC acyltransferase (1-16:1, 2-18:1), mitochondrial membrane
   1-acylglycerophosphocholine (16:1) + oleoyl-CoA => phosphatidylcholine (1-16:1, 2-18:1) + coenzyme A  (mitochondrial membrane)

2492. phosphatidylcholine (1-16:1, 2-18:1) transport, ER membrane-mitochondrial membrane (reversible)
   phosphatidylcholine (1-16:1, 2-18:1) [mitochondrial membrane] => phosphatidylcholine (1-16:1, 2-18:1) [endoplasmic reticulum membrane]

2493. phosphatidylcholine (1-16:1, 2-18:1) transport, ER membrane-lipid particle
   phosphatidylcholine (1-16:1, 2-18:1) [endoplasmic reticulum membrane] => phosphatidylcholine (1-16:1, 2-18:1) [lipid particle]

2494. phosphatidylcholine (1-16:1, 2-18:1) transport, ER membrane-lipid particle (reversible)
   phosphatidylcholine (1-16:1, 2-18:1) [lipid particle] => phosphatidylcholine (1-16:1, 2-18:1) [endoplasmic reticulum membrane]

2495. phosphatidylcholine (1-16:1, 2-18:1) transport, ER membrane-mitochondrial membrane
   phosphatidylcholine (1-16:1, 2-18:1) [endoplasmic reticulum membrane] => phosphatidylcholine (1-16:1, 2-18:1) [mitochondrial membrane]

2496. phosphatidylcholine (1-16:1, 2-18:1) transport, ER membrane-cell envelope
   phosphatidylcholine (1-16:1, 2-18:1) [endoplasmic reticulum membrane] => phosphatidylcholine (1-16:1, 2-18:1) [cell envelope]

2497. phosphatidylcholine (1-16:1, 2-18:1) transport, ER membrane-cell envelope (reversible)
   phosphatidylcholine (1-16:1, 2-18:1) [cell envelope] => phosphatidylcholine (1-16:1, 2-18:1) [endoplasmic reticulum membrane]

2498. lysoPC acyltransferase (1-18:0, 2-16:1), mitochondrial membrane
   1-acylglycerophosphocholine (18:0) + palmitoleoyl-CoA(4-) => phosphatidylcholine (1-18:0, 2-16:1) + coenzyme A  (mitochondrial membrane)

2499. phosphatidylcholine (1-18:0, 2-16:1) transport, ER membrane-mitochondrial membrane (reversible)
   phosphatidylcholine (1-18:0, 2-16:1) [mitochondrial membrane] => phosphatidylcholine (1-18:0, 2-16:1) [endoplasmic reticulum membrane]

2500. phosphatidylcholine (1-18:0, 2-16:1) transport, ER membrane-lipid particle
   phosphatidylcholine (1-18:0, 2-16:1) [endoplasmic reticulum membrane] => phosphatidylcholine (1-18:0, 2-16:1) [lipid particle]

2501. phosphatidylcholine (1-18:0, 2-16:1) transport, ER membrane-lipid particle (reversible)
   phosphatidylcholine (1-18:0, 2-16:1) [lipid particle] => phosphatidylcholine (1-18:0, 2-16:1) [endoplasmic reticulum membrane]

2502. phosphatidylcholine (1-18:0, 2-16:1) transport, ER membrane-mitochondrial membrane
   phosphatidylcholine (1-18:0, 2-16:1) [endoplasmic reticulum membrane] => phosphatidylcholine (1-18:0, 2-16:1) [mitochondrial membrane]

2503. phosphatidylcholine (1-18:0, 2-16:1) transport, ER membrane-cell envelope
   phosphatidylcholine (1-18:0, 2-16:1) [endoplasmic reticulum membrane] => phosphatidylcholine (1-18:0, 2-16:1) [cell envelope]

2504. phosphatidylcholine (1-18:0, 2-16:1) transport, ER membrane-cell envelope (reversible)
   phosphatidylcholine (1-18:0, 2-16:1) [cell envelope] => phosphatidylcholine (1-18:0, 2-16:1) [endoplasmic reticulum membrane]

2505. lysoPC acyltransferase (1-18:0, 2-18:1), mitochondrial membrane
   1-acylglycerophosphocholine (18:0) + oleoyl-CoA => phosphatidylcholine (1-18:0, 2-18:1) + coenzyme A  (mitochondrial membrane)

2506. phosphatidylcholine (1-18:0, 2-18:1) transport, ER membrane-mitochondrial membrane (reversible)
   phosphatidylcholine (1-18:0, 2-18:1) [mitochondrial membrane] => phosphatidylcholine (1-18:0, 2-18:1) [endoplasmic reticulum membrane]

2507. phosphatidylcholine (1-18:0, 2-18:1) transport, ER membrane-lipid particle
   phosphatidylcholine (1-18:0, 2-18:1) [endoplasmic reticulum membrane] => phosphatidylcholine (1-18:0, 2-18:1) [lipid particle]

2508. phosphatidylcholine (1-18:0, 2-18:1) transport, ER membrane-lipid particle (reversible)
   phosphatidylcholine (1-18:0, 2-18:1) [lipid particle] => phosphatidylcholine (1-18:0, 2-18:1) [endoplasmic reticulum membrane]

2509. phosphatidylcholine (1-18:0, 2-18:1) transport, ER membrane-mitochondrial membrane
   phosphatidylcholine (1-18:0, 2-18:1) [endoplasmic reticulum membrane] => phosphatidylcholine (1-18:0, 2-18:1) [mitochondrial membrane]

2510. phosphatidylcholine (1-18:0, 2-18:1) transport, ER membrane-cell envelope
   phosphatidylcholine (1-18:0, 2-18:1) [endoplasmic reticulum membrane] => phosphatidylcholine (1-18:0, 2-18:1) [cell envelope]

2511. phosphatidylcholine (1-18:0, 2-18:1) transport, ER membrane-cell envelope (reversible)
   phosphatidylcholine (1-18:0, 2-18:1) [cell envelope] => phosphatidylcholine (1-18:0, 2-18:1) [endoplasmic reticulum membrane]

2512. lysoPC acyltransferase (1-18:1, 2-16:1), mitochondrial membrane
   1-acylglycerophosphocholine (18:1) + palmitoleoyl-CoA(4-) => phosphatidylcholine (1-18:1, 2-16:1) + coenzyme A  (mitochondrial membrane)

2513. phosphatidylcholine (1-18:1, 2-16:1) transport, ER membrane-mitochondrial membrane (reversible)
   phosphatidylcholine (1-18:1, 2-16:1) [mitochondrial membrane] => phosphatidylcholine (1-18:1, 2-16:1) [endoplasmic reticulum membrane]

2514. phosphatidylcholine (1-18:1, 2-16:1) transport, ER membrane-lipid particle
   phosphatidylcholine (1-18:1, 2-16:1) [endoplasmic reticulum membrane] => phosphatidylcholine (1-18:1, 2-16:1) [lipid particle]

2515. phosphatidylcholine (1-18:1, 2-16:1) transport, ER membrane-lipid particle (reversible)
   phosphatidylcholine (1-18:1, 2-16:1) [lipid particle] => phosphatidylcholine (1-18:1, 2-16:1) [endoplasmic reticulum membrane]

2516. phosphatidylcholine (1-18:1, 2-16:1) transport, ER membrane-mitochondrial membrane
   phosphatidylcholine (1-18:1, 2-16:1) [endoplasmic reticulum membrane] => phosphatidylcholine (1-18:1, 2-16:1) [mitochondrial membrane]

2517. phosphatidylcholine (1-18:1, 2-16:1) transport, ER membrane-cell envelope
   phosphatidylcholine (1-18:1, 2-16:1) [endoplasmic reticulum membrane] => phosphatidylcholine (1-18:1, 2-16:1) [cell envelope]

2518. phosphatidylcholine (1-18:1, 2-16:1) transport, ER membrane-cell envelope (reversible)
   phosphatidylcholine (1-18:1, 2-16:1) [cell envelope] => phosphatidylcholine (1-18:1, 2-16:1) [endoplasmic reticulum membrane]

2519. lysoPC acyltransferase (1-18:1, 2-18:1), mitochondrial membrane
   1-acylglycerophosphocholine (18:1) + oleoyl-CoA => phosphatidylcholine (1-18:1, 2-18:1) + coenzyme A  (mitochondrial membrane)

2520. phosphatidylcholine (1-18:1, 2-18:1) transport, ER membrane-mitochondrial membrane (reversible)
   phosphatidylcholine (1-18:1, 2-18:1) [mitochondrial membrane] => phosphatidylcholine (1-18:1, 2-18:1) [endoplasmic reticulum membrane]

2521. phosphatidylcholine (1-18:1, 2-18:1) transport, ER membrane-lipid particle
   phosphatidylcholine (1-18:1, 2-18:1) [endoplasmic reticulum membrane] => phosphatidylcholine (1-18:1, 2-18:1) [lipid particle]

2522. phosphatidylcholine (1-18:1, 2-18:1) transport, ER membrane-lipid particle (reversible)
   phosphatidylcholine (1-18:1, 2-18:1) [lipid particle] => phosphatidylcholine (1-18:1, 2-18:1) [endoplasmic reticulum membrane]

2523. phosphatidylcholine (1-18:1, 2-18:1) transport, ER membrane-mitochondrial membrane
   phosphatidylcholine (1-18:1, 2-18:1) [endoplasmic reticulum membrane] => phosphatidylcholine (1-18:1, 2-18:1) [mitochondrial membrane]

2524. phosphatidylcholine (1-18:1, 2-18:1) transport, ER membrane-cell envelope
   phosphatidylcholine (1-18:1, 2-18:1) [endoplasmic reticulum membrane] => phosphatidylcholine (1-18:1, 2-18:1) [cell envelope]

2525. phosphatidylcholine (1-18:1, 2-18:1) transport, ER membrane-cell envelope (reversible)
   phosphatidylcholine (1-18:1, 2-18:1) [cell envelope] => phosphatidylcholine (1-18:1, 2-18:1) [endoplasmic reticulum membrane]

2526. PA kinase (1-16:0, 2-16:1), Golgi membrane
   phosphatidate (1-16:0, 2-16:1) + ATP => ADP + 1,2-diacylglycerol 3-diphosphate (1-16:0, 2-16:1)  (Golgi membrane)

2527. PA kinase (1-16:0, 2-16:1), Golgi membrane (reversible)
   ADP + 1,2-diacylglycerol 3-diphosphate (1-16:0, 2-16:1) => phosphatidate (1-16:0, 2-16:1) + ATP  (Golgi membrane)

2528. phosphatidate (1-16:0, 2-16:1) transport, ER membrane-Golgi membrane (reversible)
   phosphatidate (1-16:0, 2-16:1) [Golgi membrane] => phosphatidate (1-16:0, 2-16:1) [endoplasmic reticulum membrane]

2529. phosphatidate (1-16:0, 2-16:1) transport, ER membrane-mitochondrial membrane
   phosphatidate (1-16:0, 2-16:1) [endoplasmic reticulum membrane] => phosphatidate (1-16:0, 2-16:1) [mitochondrial membrane]

2530. phosphatidate (1-16:0, 2-16:1) transport, ER membrane-mitochondrial membrane (reversible)
   phosphatidate (1-16:0, 2-16:1) [mitochondrial membrane] => phosphatidate (1-16:0, 2-16:1) [endoplasmic reticulum membrane]

2531. phosphatidate (1-16:0, 2-16:1) transport, ER membrane-Golgi membrane
   phosphatidate (1-16:0, 2-16:1) [endoplasmic reticulum membrane] => phosphatidate (1-16:0, 2-16:1) [Golgi membrane]

2532. phosphatidate (1-16:0, 2-16:1) transport, ER membrane-vacuolar membrane
   phosphatidate (1-16:0, 2-16:1) [endoplasmic reticulum membrane] => phosphatidate (1-16:0, 2-16:1) [vacuolar membrane]

2533. PA kinase (1-16:0, 2-16:1), vacuolar membrane
   phosphatidate (1-16:0, 2-16:1) + ATP => ADP + 1,2-diacylglycerol 3-diphosphate (1-16:0, 2-16:1)  (vacuolar membrane)

2534. PA kinase (1-16:0, 2-16:1), vacuolar membrane (reversible)
   ADP + 1,2-diacylglycerol 3-diphosphate (1-16:0, 2-16:1) => phosphatidate (1-16:0, 2-16:1) + ATP  (vacuolar membrane)

2535. phosphatidate (1-16:0, 2-16:1) transport, ER membrane-vacuolar membrane (reversible)
   phosphatidate (1-16:0, 2-16:1) [vacuolar membrane] => phosphatidate (1-16:0, 2-16:1) [endoplasmic reticulum membrane]

2536. phosphatidate (1-16:0, 2-16:1) [endoplasmic reticulum membrane] SLIME rxn
   phosphatidate (1-16:0, 2-16:1) [endoplasmic reticulum membrane] => 0.64487 phosphatidate backbone [endoplasmic reticulum membrane] + 0.256429 C16:0 chain [cytoplasm] + 0.254413 C16:1 chain [cytoplasm]

2537. phosphatidate transport
   phosphatidate backbone [endoplasmic reticulum membrane] => phosphatidate backbone [cytoplasm]

2538. phosphatidate (1-16:0, 2-16:1) transport, cell envelope-ER membrane (reversible)
   phosphatidate (1-16:0, 2-16:1) [endoplasmic reticulum membrane] => phosphatidate (1-16:0, 2-16:1) [cell envelope]

2539. phosphatidate (1-16:0, 2-16:1) transport, cell envelope-ER membrane
   phosphatidate (1-16:0, 2-16:1) [cell envelope] => phosphatidate (1-16:0, 2-16:1) [endoplasmic reticulum membrane]

2540. PA kinase (1-16:1, 2-16:1), Golgi membrane
   phosphatidate (1-16:1, 2-16:1) + ATP => ADP + 1,2-diacylglycerol 3-diphosphate (1-16:1, 2-16:1)  (Golgi membrane)

2541. PA kinase (1-16:1, 2-16:1), Golgi membrane (reversible)
   ADP + 1,2-diacylglycerol 3-diphosphate (1-16:1, 2-16:1) => phosphatidate (1-16:1, 2-16:1) + ATP  (Golgi membrane)

2542. phosphatidate (1-16:1, 2-16:1) transport, ER membrane-Golgi membrane (reversible)
   phosphatidate (1-16:1, 2-16:1) [Golgi membrane] => phosphatidate (1-16:1, 2-16:1) [endoplasmic reticulum membrane]

2543. phosphatidate (1-16:1, 2-16:1) transport, ER membrane-mitochondrial membrane
   phosphatidate (1-16:1, 2-16:1) [endoplasmic reticulum membrane] => phosphatidate (1-16:1, 2-16:1) [mitochondrial membrane]

2544. phosphatidate (1-16:1, 2-16:1) transport, ER membrane-mitochondrial membrane (reversible)
   phosphatidate (1-16:1, 2-16:1) [mitochondrial membrane] => phosphatidate (1-16:1, 2-16:1) [endoplasmic reticulum membrane]

2545. phosphatidate (1-16:1, 2-16:1) transport, ER membrane-Golgi membrane
   phosphatidate (1-16:1, 2-16:1) [endoplasmic reticulum membrane] => phosphatidate (1-16:1, 2-16:1) [Golgi membrane]

2546. phosphatidate (1-16:1, 2-16:1) transport, ER membrane-vacuolar membrane
   phosphatidate (1-16:1, 2-16:1) [endoplasmic reticulum membrane] => phosphatidate (1-16:1, 2-16:1) [vacuolar membrane]

2547. PA kinase (1-16:1, 2-16:1), vacuolar membrane
   phosphatidate (1-16:1, 2-16:1) + ATP => ADP + 1,2-diacylglycerol 3-diphosphate (1-16:1, 2-16:1)  (vacuolar membrane)

2548. PA kinase (1-16:1, 2-16:1), vacuolar membrane (reversible)
   ADP + 1,2-diacylglycerol 3-diphosphate (1-16:1, 2-16:1) => phosphatidate (1-16:1, 2-16:1) + ATP  (vacuolar membrane)

2549. phosphatidate (1-16:1, 2-16:1) transport, ER membrane-vacuolar membrane (reversible)
   phosphatidate (1-16:1, 2-16:1) [vacuolar membrane] => phosphatidate (1-16:1, 2-16:1) [endoplasmic reticulum membrane]

2550. phosphatidate (1-16:1, 2-16:1) [endoplasmic reticulum membrane] SLIME rxn
   phosphatidate (1-16:1, 2-16:1) [endoplasmic reticulum membrane] => 0.64487 phosphatidate backbone [endoplasmic reticulum membrane] + 0.508826 C16:1 chain [cytoplasm]

2551. phosphatidate (1-16:1, 2-16:1) transport, cell envelope-ER membrane (reversible)
   phosphatidate (1-16:1, 2-16:1) [endoplasmic reticulum membrane] => phosphatidate (1-16:1, 2-16:1) [cell envelope]

2552. phosphatidate (1-16:1, 2-16:1) transport, cell envelope-ER membrane
   phosphatidate (1-16:1, 2-16:1) [cell envelope] => phosphatidate (1-16:1, 2-16:1) [endoplasmic reticulum membrane]

2553. PA kinase (1-18:0, 2-16:1), Golgi membrane
   phosphatidate (1-18:0, 2-16:1) + ATP => ADP + 1,2-diacylglycerol 3-diphosphate (1-18:0, 2-16:1)  (Golgi membrane)

2554. PA kinase (1-18:0, 2-16:1), Golgi membrane (reversible)
   ADP + 1,2-diacylglycerol 3-diphosphate (1-18:0, 2-16:1) => phosphatidate (1-18:0, 2-16:1) + ATP  (Golgi membrane)

2555. phosphatidate (1-18:0, 2-16:1) transport, ER membrane-Golgi membrane (reversible)
   phosphatidate (1-18:0, 2-16:1) [Golgi membrane] => phosphatidate (1-18:0, 2-16:1) [endoplasmic reticulum membrane]

2556. phosphatidate (1-18:0, 2-16:1) transport, ER membrane-mitochondrial membrane
   phosphatidate (1-18:0, 2-16:1) [endoplasmic reticulum membrane] => phosphatidate (1-18:0, 2-16:1) [mitochondrial membrane]

2557. phosphatidate (1-18:0, 2-16:1) transport, ER membrane-mitochondrial membrane (reversible)
   phosphatidate (1-18:0, 2-16:1) [mitochondrial membrane] => phosphatidate (1-18:0, 2-16:1) [endoplasmic reticulum membrane]

2558. phosphatidate (1-18:0, 2-16:1) transport, ER membrane-Golgi membrane
   phosphatidate (1-18:0, 2-16:1) [endoplasmic reticulum membrane] => phosphatidate (1-18:0, 2-16:1) [Golgi membrane]

2559. phosphatidate (1-18:0, 2-16:1) transport, ER membrane-vacuolar membrane
   phosphatidate (1-18:0, 2-16:1) [endoplasmic reticulum membrane] => phosphatidate (1-18:0, 2-16:1) [vacuolar membrane]

2560. PA kinase (1-18:0, 2-16:1), vacuolar membrane
   phosphatidate (1-18:0, 2-16:1) + ATP => ADP + 1,2-diacylglycerol 3-diphosphate (1-18:0, 2-16:1)  (vacuolar membrane)

2561. PA kinase (1-18:0, 2-16:1), vacuolar membrane (reversible)
   ADP + 1,2-diacylglycerol 3-diphosphate (1-18:0, 2-16:1) => phosphatidate (1-18:0, 2-16:1) + ATP  (vacuolar membrane)

2562. phosphatidate (1-18:0, 2-16:1) transport, ER membrane-vacuolar membrane (reversible)
   phosphatidate (1-18:0, 2-16:1) [vacuolar membrane] => phosphatidate (1-18:0, 2-16:1) [endoplasmic reticulum membrane]

2563. phosphatidate (1-18:0, 2-16:1) [endoplasmic reticulum membrane] SLIME rxn
   phosphatidate (1-18:0, 2-16:1) [endoplasmic reticulum membrane] => 0.67494 phosphatidate backbone [endoplasmic reticulum membrane] + 0.254413 C16:1 chain [cytoplasm] + 0.284483 C18:0 chain [cytoplasm]

2564. phosphatidate (1-18:0, 2-16:1) transport, cell envelope-ER membrane (reversible)
   phosphatidate (1-18:0, 2-16:1) [endoplasmic reticulum membrane] => phosphatidate (1-18:0, 2-16:1) [cell envelope]

2565. phosphatidate (1-18:0, 2-16:1) transport, cell envelope-ER membrane
   phosphatidate (1-18:0, 2-16:1) [cell envelope] => phosphatidate (1-18:0, 2-16:1) [endoplasmic reticulum membrane]

2566. PA kinase (1-18:1, 2-16:1), Golgi membrane
   phosphatidate (1-18:1, 2-16:1) + ATP => ADP + 1,2-diacylglycerol 3-diphosphate (1-18:1, 2-16:1)  (Golgi membrane)